# Ubiquinone and other terpenoid-quinone biosynthesis - Thalassomonas actiniarum
KEGG pathway tact00130
Organism: Thalassomonas actiniarum (Prokaryotes > Bacteria > other Gammaproteobacteria > Thalassomonas)
Genes are placed on KEGG's reference pathway by orthology. The organism may not use every step.
Class: Metabolism > Metabolism of cofactors and vitamins

Ubiquinone biosynthesis, prokaryotes, chorismate (+ polyprenyl-PP) => ubiquinol (module M00117, complete in this genome)
Step 1: Chorismate <=> 4-Hydroxybenzoate. 4-Hydroxybenzoate + Pyruvate <=> Chorismate (R01302, EC 4.1.3.40). Catalysed by chorismate lyase: SG35_027525.
Step 2: 4-Hydroxybenzoate + all-trans-Polyprenyl diphosphate => 4-Hydroxy-3-polyprenylbenzoate. all-trans-Polyprenyl diphosphate + 4-Hydroxybenzoate <=> 4-Hydroxy-3-polyprenylbenzoate + Diphosphate (R05000, EC 2.5.1.39). Catalysed by 4-hydroxybenzoate polyprenyltransferase: ubiA (SG35_027520).
Step 3: 4-Hydroxy-3-polyprenylbenzoate => 2-Polyprenylphenol. 2-Polyprenylphenol + CO2 <=> 4-Hydroxy-3-polyprenylbenzoate (R04985, EC 4.1.1.98). Catalysed by 4-hydroxy-3-polyprenylbenzoate decarboxylase: ubiD (SG35_027990); flavin prenyltransferase: SG35_026215.
Step 4: 2-Polyprenylphenol => 2-Polyprenyl-6-hydroxyphenol. 2-Polyprenylphenol + NADPH + H+ + Oxygen <=> 2-Polyprenyl-6-hydroxyphenol + NADP+ + H2O (R08768, EC 1.14.13.240). Catalysed by 2-polyprenylphenol 6-hydroxylase: SG35_021795.
Step 5: 2-Polyprenyl-6-hydroxyphenol => 2-Polyprenyl-6-methoxyphenol. 2-Polyprenyl-6-hydroxyphenol + S-Adenosyl-L-methionine <=> 2-Polyprenyl-6-methoxyphenol + S-Adenosyl-L-homocysteine (R08769, EC 2.1.1.222). Catalysed by 2-polyprenyl-6-hydroxyphenyl methylase / 3-demethylubiquinone-9 3-methyltransferase: ubiG (SG35_015885).
Step 6: 2-Polyprenyl-6-methoxyphenol => 2-Methoxy-6-all-trans-polyprenyl-1,4-benzoquinol. 2-Polyprenyl-6-methoxyphenol + Oxygen <=> 2-Methoxy-6-all-trans-polyprenyl-1,4-benzoquinol + H2O (R12658, EC 1.14.13.-). Catalysed by 2-octaprenyl-6-methoxyphenol hydroxylase: ubiH (SG35_021800).
Step 7: 2-Methoxy-6-all-trans-polyprenyl-1,4-benzoquinol => 5-Methoxy-2-methyl-3-(all-trans-polyprenyl)benzene-1,4-diol. S-Adenosyl-L-methionine + 2-Methoxy-6-all-trans-polyprenyl-1,4-benzoquinol <=> S-Adenosyl-L-homocysteine + 5-Methoxy-2-methyl-3-(all-trans-polyprenyl)benzene-1,4-diol (R09737, EC 2.1.1.201). Catalysed by demethylmenaquinone methyltransferase / 2-methoxy-6-polyprenyl-1,4-benzoquinol methylase: ubiE (SG35_027735).
Step 8: 5-Methoxy-2-methyl-3-(all-trans-polyprenyl)benzene-1,4-diol => 3-Demethylubiquinol. 5-Methoxy-2-methyl-3-(all-trans-polyprenyl)benzene-1,4-diol + Reduced acceptor + Oxygen <=> 3-Demethylubiquinol + Acceptor + H2O (R12067, EC 1.14.99.60). Catalysed by 3-demethoxyubiquinol 3-hydroxylase: SG35_020860; 3-demethoxyubiquinol 3-hydroxylase: SG35_019280.
Step 9: 3-Demethylubiquinol => Ubiquinol. S-Adenosyl-L-methionine + 3-Demethylubiquinol <=> S-Adenosyl-L-homocysteine + Ubiquinol (R12657, EC 2.1.1.64). Catalysed by 2-polyprenyl-6-hydroxyphenyl methylase / 3-demethylubiquinone-9 3-methyltransferase: ubiG.

Further reactions
* 1,4-Dihydroxy-2-naphthoate + all-trans-Polyprenyl diphosphate => Demethylmenaquinol. all-trans-Polyprenyl diphosphate + 1,4-Dihydroxy-2-naphthoate <=> Demethylmenaquinol + Diphosphate + CO2 (R10757, EC 2.5.1.74). Catalysed by 1,4-dihydroxy-2-naphthoate polyprenyltransferase: SG35_029660.
* Demethylmenaquinol => Menaquinol. Demethylmenaquinol + S-Adenosyl-L-methionine <=> Menaquinol + S-Adenosyl-L-homocysteine (R09736, EC 2.1.1.163). Catalysed by demethylmenaquinone methyltransferase / 2-methoxy-6-polyprenyl-1,4-benzoquinol methylase: ubiE.
* Phylloquinone => Phylloquinol. Phylloquinone + NADH + H+ <=> Phylloquinol + NAD+ (R03816, EC 1.6.5.2). Catalysed by NAD(P)H dehydrogenase (quinone): SG35_029845.
* Links 2-Polyprenyl-3-methyl-6-methoxy-1,4-benzoquinone and 2-Polyprenyl-3-methyl-5-hydroxy-6-methoxy-1,4-benzoquinone. 2-Polyprenyl-3-methyl-6-methoxy-1,4-benzoquinone + Reduced acceptor + Oxygen <=> 2-Polyprenyl-3-methyl-5-hydroxy-6-methoxy-1,4-benzoquinone + Acceptor + H2O (R08775, EC 1.14.13.-). Catalysed by 3-demethoxyubiquinol 3-hydroxylase: SG35_020860; 3-demethoxyubiquinol 3-hydroxylase: SG35_019280.
* Menaquinone => Menaquinol. Menaquinone + H+ + NADH <=> Menaquinol + NAD+ (R02964, EC 1.6.5.2). Catalysed by NAD(P)H dehydrogenase (quinone): SG35_029845.
* 3-(4-Hydroxyphenyl)pyruvate => Homogentisate. 3-(4-Hydroxyphenyl)pyruvate + Oxygen <=> Homogentisate + CO2 (R02521, EC 1.13.11.27). Catalysed by 4-hydroxyphenylpyruvate dioxygenase: hppD (SG35_026950), hppD (SG35_008305).
* 2-Polyprenyl-6-methoxyphenol + Oxygen <=> 2-Polyprenyl-6-methoxy-1,4-benzoquinone + H2O (R08773, EC 1.14.13.-). Catalysed by 2-octaprenyl-6-methoxyphenol hydroxylase: ubiH.
* 2-Polyprenyl-6-methoxy-1,4-benzoquinone + S-Adenosyl-L-methionine <=> 2-Polyprenyl-3-methyl-6-methoxy-1,4-benzoquinone + S-Adenosyl-L-homocysteine (R08774). Catalysed by demethylmenaquinone methyltransferase / 2-methoxy-6-polyprenyl-1,4-benzoquinol methylase: ubiE.

Modules complete in this genome
* Ubiquinone biosynthesis, prokaryotes, chorismate (+ polyprenyl-PP) => ubiquinol (M00117)
* Ubiquinone biosynthesis, O2-independent, prokaryotes, chorismate (+ polyprenyl-PP) => ubiquinol (M00989)
